A KEGG organism pathway
Organism: Streptomyces liangshanensis (Prokaryotes > Bacteria > Actinomycetota > Streptomyces)
The steps and any description are KEGG's general ones. This genome's genes are matched to them by orthology.

## Reaction sequence 1
(1) Chorismate => Anthranilate. Chorismate + Ammonia <=> Anthranilate + Pyruvate + H2O (R00985, EC 4.1.3.27). Catalysed by anthranilate synthase component I: HA039_12495, HA039_20525, HA039_25845; anthranilate synthase component II: HA039_12500, HA039_20530. Alternatively: Chorismate + L-Glutamine <=> Anthranilate + Pyruvate + L-Glutamate (R00986, EC 4.1.3.27). Catalysed by anthranilate synthase component I: HA039_12495, HA039_20525, HA039_25845; anthranilate synthase component II: HA039_12500, HA039_20530.
(2) Anthranilate <=> N-(5-Phospho-D-ribosyl)anthranilate. N-(5-Phospho-D-ribosyl)anthranilate + Diphosphate <=> Anthranilate + 5-Phospho-alpha-D-ribose 1-diphosphate (R01073, EC 2.4.2.18). Catalysed by anthranilate phosphoribosyltransferase: trpD (HA039_20545), trpD (HA039_25365), HA039_01170.
(3) N-(5-Phospho-D-ribosyl)anthranilate <=> 1-(2-Carboxyphenylamino)-1-deoxy-D-ribulose 5-phosphate (R03509, EC 5.3.1.24). Catalysed by phosphoribosylanthranilate isomerase: HA039_01150; phosphoribosyl isomerase A: priA (HA039_25810).
(4) 1-(2-Carboxyphenylamino)-1-deoxy-D-ribulose 5-phosphate <=> Indoleglycerol phosphate. 1-(2-Carboxyphenylamino)-1-deoxy-D-ribulose 5-phosphate <=> Indoleglycerol phosphate + CO2 + H2O (R03508, EC 4.1.1.48). Catalysed by indole-3-glycerol phosphate synthase: trpC (HA039_25865), HA039_01145.
(5) Indoleglycerol phosphate <=> L-Tryptophan. L-Serine + Indoleglycerol phosphate <=> L-Tryptophan + D-Glyceraldehyde 3-phosphate + H2O (R02722, EC 4.2.1.20). Catalysed by tryptophan synthase alpha chain: HA039_25880, trpA (HA039_01165); tryptophan synthase beta chain: trpB (HA039_25875); tryptophan synthase beta chain: HA039_12520.

## Reaction sequence 2 (genes listed for only part of it)
(1) Phosphoenolpyruvate + D-Erythrose 4-phosphate => 2-Dehydro-3-deoxy-D-arabino-heptonate 7-phosphate. Phosphoenolpyruvate + D-Erythrose 4-phosphate + H2O <=> 2-Dehydro-3-deoxy-D-arabino-heptonate 7-phosphate + Orthophosphate (R01826, EC 2.5.1.54). Catalysed by 3-deoxy-7-phosphoheptulonate synthase: HA039_20535, HA039_25485, HA039_29915.
(2) 2-Dehydro-3-deoxy-D-arabino-heptonate 7-phosphate => 3-Dehydroquinate. 2-Dehydro-3-deoxy-D-arabino-heptonate 7-phosphate <=> 3-Dehydroquinate + Orthophosphate (R03083, EC 4.2.3.4). Catalysed by shikimate kinase / 3-dehydroquinate synthase: HA039_28785.
(3) 3-Dehydroquinate <=> 3-Dehydroshikimate. 3-Dehydroquinate <=> 3-Dehydroshikimate + H2O (R03084, EC 4.2.1.10). Catalysed by 3-dehydroquinate dehydratase II: aroQ (HA039_28790).
(4) 3-Dehydroshikimate <=> Shikimate. Reaction R02413. No gene is listed for this step.
(5) Shikimate => Shikimate 3-phosphate. ATP + Shikimate <=> ADP + Shikimate 3-phosphate (R02412, EC 2.7.1.71). Catalysed by shikimate kinase: HA039_28780, HA039_29890; shikimate kinase / 3-dehydroquinate synthase: HA039_28785.
(6) Shikimate 3-phosphate <=> 5-O-(1-Carboxyvinyl)-3-phosphoshikimate. Phosphoenolpyruvate + Shikimate 3-phosphate <=> Orthophosphate + 5-O-(1-Carboxyvinyl)-3-phosphoshikimate (R03460, EC 2.5.1.19). Catalysed by 3-phosphoshikimate 1-carboxyvinyltransferase: aroA (HA039_10945), aroA (HA039_29900).
(7) 5-O-(1-Carboxyvinyl)-3-phosphoshikimate => Chorismate. 5-O-(1-Carboxyvinyl)-3-phosphoshikimate <=> Chorismate + Orthophosphate (R01714, EC 4.2.3.5). Catalysed by chorismate synthase: aroC (HA039_28775), aroC (HA039_29895).

## Reaction sequence 3
(1) Chorismate <=> Prephenate (R01715, EC 5.4.99.5). Catalysed by chorismate mutase: HA039_26005; chorismate mutase: HA039_12920.
(2) Prephenate => Phenylpyruvate. Prephenate <=> Phenylpyruvate + H2O + CO2 (R01373, EC 4.2.1.51). Catalysed by prephenate dehydratase: HA039_06100, pheA (HA039_17455).
(3) Phenylpyruvate <=> L-Phenylalanine. L-Phenylalanine + 2-Oxoglutarate <=> Phenylpyruvate + L-Glutamate (R00694, EC 2.6.1.1, 2.6.1.9). Catalysed by aspartate aminotransferase: HA039_13560; histidinol-phosphate aminotransferase: hisC (HA039_17340), HA039_25790, HA039_26660.

## Reaction sequence 4
(1) Chorismate <=> Prephenate. Reaction R01715 (HA039_26005, HA039_12920), as in step 1 of reaction sequence 3.
(2) Prephenate <=> 3-(4-Hydroxyphenyl)pyruvate. Prephenate + NAD+ <=> 3-(4-Hydroxyphenyl)pyruvate + CO2 + NADH + H+ (R01728, EC 1.3.1.12). Catalysed by prephenate dehydrogenase: HA039_27160.
(3) 3-(4-Hydroxyphenyl)pyruvate <=> L-Tyrosine. L-Tyrosine + 2-Oxoglutarate <=> 3-(4-Hydroxyphenyl)pyruvate + L-Glutamate (R00734, EC 2.6.1.1, 2.6.1.9). Catalysed by aspartate aminotransferase: HA039_13560; histidinol-phosphate aminotransferase: hisC, HA039_25790, HA039_26660.

## Further reactions
L-Arogenate => L-Phenylalanine. L-Arogenate <=> L-Phenylalanine + H2O + CO2 (R00691, EC 4.2.1.51). Catalysed by prephenate dehydratase: HA039_06100, pheA.
Indoleglycerol phosphate <=> Indole. Indoleglycerol phosphate <=> Indole + D-Glyceraldehyde 3-phosphate (R02340, EC 4.2.1.20). Catalysed by tryptophan synthase alpha chain: HA039_25880, trpA; tryptophan synthase beta chain: trpB; tryptophan synthase beta chain: HA039_12520.
Indole => L-Tryptophan. L-Serine + Indole <=> L-Tryptophan + H2O (R00674, EC 4.2.1.20). Catalysed by tryptophan synthase alpha chain: HA039_25880, trpA; tryptophan synthase beta chain: trpB; tryptophan synthase beta chain: HA039_12520.

Name of this pathway: Phenylalanine, tyrosine and tryptophan biosynthesis - Streptomyces liangshanensis
KEGG pathway slia00400
Class: Metabolism > Amino acid metabolism

## Modules complete in this genome
Tryptophan biosynthesis, chorismate => tryptophan (M00023)
